EMBL GEMs Nocardia arizonensis W9405: Murein Recycling
Organism: Nocardia arizonensis W9405
3 reactions and 1 gene.
The model file names no subsystems; reactions are grouped by the subsystem or pathway that their identifiers have in BiGG, VMH, KEGG or MetaCyc, so a group may be only a fragment of its pathway.

1. D-alanine-D-alanine dipeptidase, EC 3.4.13.22
   D-Alanyl-D-alanine + H2O -> 2 D-Alanine  (cytosol)
   Genes: WP_054815696.1

2. Murein lytic transglycosylase (murein4p4p) (periplasm)
   Two linked disacharide tetrapeptide murein units (uncrosslinked, middle of chain) -> 2 N-Acetyl-D-glucosamine(anhydrous)N-Acetylmuramyl-tetrapeptide  (periplasm)

3. N-Acetyl-D-glucosamine(anhydrous)N-Acetylmuramyl-tetrapeptide amidase (periplasm)
   N-Acetyl-D-glucosamine(anhydrous)N-Acetylmuramyl-tetrapeptide + H2O -> L-alanine-D-glutamate-meso-2,6-diaminoheptanedioate-D-alanine + N-Acetyl-D-glucosamine(anhydrous)N-Acetylmuramic acid  (periplasm)